Organism: Zea mays P39
Source: MaizeGDB_E2P2_P39 E2P2 pathway table (computationally predicted pathway/genome database)

Reactions in order:
1. H2O + L-arginine => urea + L-ornithine (EC 3.5.3.1)
   enzyme: arginase, encoded by Zm00040ab445890
2. L-ornithine + 2-oxoglutarate => L-glutamate + L-glutamate 5-semialdehyde (EC 2.6.1.13)
   enzyme: ornithine aminotransferase, encoded by Zm00040ab053760
3. L-glutamate 5-semialdehyde + H2O + NAD+ => L-glutamate + NADH + 2 H+ (EC 1.2.1.88)
   enzyme: L-glutamate gamma-semialdehyde dehydrogenase, encoded by Zm00040ab147770, Zm00040ab196500, Zm00040ab308370, Zm00040ab313010, Zm00040ab370060, Zm00040ab391180

Genes (8): Zm00040ab445890, Zm00040ab053760, Zm00040ab147770, Zm00040ab196500, Zm00040ab308370, Zm00040ab313010, Zm00040ab370060, Zm00040ab391180

Pathway name: L-arginine degradation I (arginase pathway)

Identifier: ARGASEDEG-PWY
Synonyms: L-arginase degradative pathway; L-glutamate biosynthesis
Pathway class: L-arginine Degradation; L-glutamate Biosynthesis
Evidence in the reference record: computational

Summary (from the reference record of this pathway):
General Background Arginase-mediated L-arginine degradation is widely distributed in the biosphere, and is found in all primary kingdoms [PMID 8759304]. The first step in this process, catalyzed by the enzyme arginase, is the hydrolysis of L-arginine to form L-ornithine and urea. There are many variations of the arginase pathway, since the fate of the products of the arginase reaction may be different in different organisms. Variants of arginase-based L-arginine-degradation pathways include arginine degradation I (arginase pathway), arginine degradation VI (arginase 2 pathway), and arginine degradation VII (arginase 3 pathway). About This Pathway This variant is the "classical" arginase pathway, having the widest distribution. The pathway is found in mammals as well as many bacteria. In this pathway L-arginine is converted into L-glutamate in a series of three steps; following the initial step, catalyzed by arginase, L-ornithine is converted to L-glutamate γ-semialdehyde by ornithine aminotransferase (OAT). L-glutamate γ-semialdehyde undergoes a spontaneous conversion to (S)-1-pyrroline-5-carboxylate, which is then converted in the third step, catalyzed by Δ-1-pyrroline-5-carboxylate dehydrogenase, to L-glutamate. In a subsequent step glutamate dehydrogenase (GDH) removes the amino group from L-glutamate, generating 2-oxoglutarate, which is fed to the TCA cycle (see glutamate degradation I). Such conversion into L-glutamate is a common route for the degradation of amino acids, including L-glutamine, L-histidine, and L-proline (see the pathways glutamine degradation I, histidine degradation I and proline degradation). In mammals, the enzymes catalyzing the reactions of this pathway are present in the mitochondrial matrix. There are two isoforms of mammalian arginases - a mitochondrial form, including the humane arginase type 2, and a cytosolic form, which includes the human arginase type 1. The cytosolic arginases, however, are believed to be involved mostly in the urea cycle (see urea cycle) [PMID 6408859], although this notion has been questioned [PMID 15050972]. Human arginases were found in many tissues, including kidney and prostate, brain, skeletal muscle, placenta, lung, mammary gland, macrophage, uterus, testis, and gut [PMID 9256072, 15050972]. In prokaryotes, this pathway is used for the catabolism of L-arginine as either a carbon or a nitrogen source. Arginases have been detected in and characterized from several species, including bacilii [PMID 2029528, 7540694], agrobacteria [PMID 3758074, 3957872], cyanobacteria [PMID 100070, 10648527], Proteus spp. [PMID 4579440], Thermus aquaticus [PMID 64178], and mycobacteria [PMID 13192096]. However, in most of these cases the fate of L-ornithine is not known [PMID 3534538]. In some cases L-arginine can can be utilized by the organism as both carbon and nitrogen source, while in others it is used only as a nitrogen source. In addition, some organisms possess the enzyme urease, which converts the urea formed by arginase into carbon monoxide and ammonia, a favorite nitrogen source. In some strains, such as Bacillus licheniformis, the pathway is subject to strong catabolite repression during growth on glucose [PMID 5674049]. In some strains, the pathway is also subject to nitrogen catabolite repression. Such regulation is species specific and is not universal [PMID 6124533]. Although this pathway was not originally believed to act in plants, later studies provided evidence for its existence [PMID 18419821, 18621980]. For example, in Pinus sylvestris (Scots pine), this pathway appears to be required to provide the glutamate that is needed for glutamine biosynthesis during the early stages of seed germination [PMID 18621980]. However, further work will be required to determine if this is the only pathway that operates in plants, or whether additional pathways such as arginine degradation VI (arginase 2 pathway) can also contribute to arginine degradation [PMID 18419821, 9576796].
